L-phenylalanine biosynthesis in Herpetosiphon geysericola

Class: Amino-acid biosynthesis. Proteins placed by automatic annotation (unreviewed entries).

Sub-pathway: phenylpyruvate from prephenate
Step 1 of 1: prephenate dehydratase (EC 4.2.1.51). Genes: pheA (SE18_02890, A0A0P6YMF2)
  prephenate + H(+) = 3-phenylpyruvate + CO2 + H2O [RHEA:21648]
